Pathway: Aminoacyl-tRNA biosynthesis - Emergencia sp. JLR.KK010
KEGG pathway emj00970
Organism: Emergencia sp. JLR.KK010 (Prokaryotes > Bacteria > Clostridia > Emergencia)
Projected from a reference pathway through KEGG orthologs, so not all of it need apply to this organism.
Only part of this genome's gene assignments is listed here.
Class: Genetic Information Processing > Translation

Reactions
* L-Tyrosine => L-Tyrosyl-tRNA(Tyr). ATP + L-Tyrosine + tRNA(Tyr) <=> AMP + Diphosphate + L-Tyrosyl-tRNA(Tyr) (R02918, EC 6.1.1.1). Catalysed by tyrosyl-tRNA synthetase: tyrS (V1225_03375).
* L-Arginine => L-Arginyl-tRNA(Arg). ATP + L-Arginine + tRNA(Arg) <=> AMP + Diphosphate + L-Arginyl-tRNA(Arg) (R03646, EC 6.1.1.19). Catalysed by arginyl-tRNA synthetase: argS (V1225_12695).
* L-Asparagine => L-Asparaginyl-tRNA(Asn). ATP + L-Asparagine + tRNA(Asn) <=> AMP + Diphosphate + L-Asparaginyl-tRNA(Asn) (R03648, EC 6.1.1.22). Catalysed by asparaginyl-tRNA synthetase: asnS (V1225_01095).
* L-Cysteine => L-Cysteinyl-tRNA(Cys). ATP + L-Cysteine + tRNA(Cys) <=> AMP + Diphosphate + L-Cysteinyl-tRNA(Cys) (R03650, EC 6.1.1.16). Catalysed by cysteinyl-tRNA synthetase: cysS (V1225_01015).
* L-Histidine => L-Histidyl-tRNA(His). ATP + L-Histidine + tRNA(His) <=> AMP + Diphosphate + L-Histidyl-tRNA(His) (R03655, EC 6.1.1.21). Catalysed by histidyl-tRNA synthetase: hisS (V1225_09695).
* L-Isoleucine => L-Isoleucyl-tRNA(Ile). ATP + L-Isoleucine + tRNA(Ile) <=> AMP + Diphosphate + L-Isoleucyl-tRNA(Ile) (R03656, EC 6.1.1.5). Catalysed by isoleucyl-tRNA synthetase: ileS (V1225_08170).
* L-Leucine => L-Leucyl-tRNA. ATP + L-Leucine + tRNA(Leu) <=> AMP + Diphosphate + L-Leucyl-tRNA (R03657, EC 6.1.1.4). Catalysed by leucyl-tRNA synthetase: leuS (V1225_09720).
* L-Lysine => L-Lysyl-tRNA. ATP + L-Lysine + tRNA(Lys) <=> AMP + Diphosphate + L-Lysyl-tRNA (R03658, EC 6.1.1.6). Catalysed by lysyl-tRNA synthetase, class II: lysS (V1225_01225).
* L-Methionine => L-Methionyl-tRNA. ATP + L-Methionine + tRNA(Met) <=> AMP + Diphosphate + L-Methionyl-tRNA (R03659, EC 6.1.1.10). Catalysed by methionyl-tRNA synthetase: metG (V1225_14545).
* L-Methionyl-tRNA + 10-Formyltetrahydrofolate <=> Tetrahydrofolate + N-Formylmethionyl-tRNA (R03940, EC 2.1.2.9). Catalysed by methionyl-tRNA formyltransferase: fmt (V1225_10815).
* L-Phenylalanine => L-Phenylalanyl-tRNA(Phe). ATP + L-Phenylalanine + tRNA(Phe) <=> AMP + Diphosphate + L-Phenylalanyl-tRNA(Phe) (R03660, EC 6.1.1.20). Catalysed by phenylalanyl-tRNA synthetase alpha chain: pheS (V1225_12720); phenylalanyl-tRNA synthetase beta chain: pheT (V1225_12715).
* L-Serine => L-Seryl-tRNA(Ser). ATP + L-Serine + tRNA(Ser) <=> AMP + Diphosphate + L-Seryl-tRNA(Ser) (R03662, EC 6.1.1.11). Catalysed by seryl-tRNA synthetase: serS (V1225_03725).
* L-Threonine => L-Threonyl-tRNA(Thr). ATP + L-Threonine + tRNA(Thr) <=> AMP + Diphosphate + L-Threonyl-tRNA(Thr) (R03663, EC 6.1.1.3). Catalysed by threonyl-tRNA synthetase: thrS (V1225_07650).
* L-Tryptophan => L-Tryptophanyl-tRNA(Trp). ATP + L-Tryptophan + tRNA(Trp) <=> AMP + Diphosphate + L-Tryptophanyl-tRNA(Trp) (R03664, EC 6.1.1.2). Catalysed by tryptophanyl-tRNA synthetase: trpS (V1225_08290).
* L-Aspartate => L-Aspartyl-tRNA(Asp). tRNA(Asp) + L-Aspartate + ATP <=> L-Aspartyl-tRNA(Asp) + Diphosphate + AMP (R05577, EC 6.1.1.12). Catalysed by aspartyl-tRNA synthetase: aspS (V1225_09700).
* L-Glutamate => L-Glutamyl-tRNA(Glu). tRNA(Glu) + L-Glutamate + ATP <=> L-Glutamyl-tRNA(Glu) + Diphosphate + AMP (R05578, EC 6.1.1.17). Catalysed by glutamyl-tRNA synthetase: gltX (V1225_06095).
* L-Serine => L-Seryl-tRNA(Sec). ATP + L-Serine + tRNA(Sec) <=> AMP + Diphosphate + L-Seryl-tRNA(Sec) (R08218, EC 6.1.1.11). Catalysed by seryl-tRNA synthetase: serS.

Other genes on the map
* V1225_08015: tRNA-Asn [K14220]
* V1225_11350: tRNA-Ile [K14227]
* V1225_10870: tRNA-Trp [K14235]
